Organism: Thermaerobacter subterraneus DSM 13965. Proteins placed by automatic annotation (unreviewed entries).

Sub-pathway: L-seryl-tRNA(Sec) from L-serine and tRNA(Sec)
Step 1 of 1: serine--tRNA ligase (EC 6.1.1.11). Genes: serS (ThesuDRAFT_01146, K6Q2W3), serS (ThesuDRAFT_00460, K6QDI4)
  tRNA(Sec) + L-serine + ATP = L-seryl-tRNA(Sec) + AMP + diphosphate + H(+) [RHEA:42580]
  tRNA(Ser) + L-serine + ATP = L-seryl-tRNA(Ser) + AMP + diphosphate + H(+) [RHEA:12292]

Sub-pathway: selenocysteinyl-tRNA(Sec) from L-seryl-tRNA(Sec) (bacterial route)
Step 1 of 1: L-seryl-tRNA(Sec) selenium transferase (EC 2.9.1.1). Genes: selA (ThesuDRAFT_00101, K6PLV7)
  L-seryl-tRNA(Sec) + selenophosphate + H(+) = L-selenocysteinyl-tRNA(Sec) + phosphate [RHEA:22728]

Pathway: selenocysteinyl-tRNA(Sec) biosynthesis (aminoacyl-trna biosynthesis) in Thermaerobacter subterraneus DSM 13965.
